Organism: Neorickettsia sennetsu Miyayama, genome GCF_000013165.1 (Alphaproteobacteria); 1 of 7 orthologous groups of one pathway present.

- RutF, NADH-flavin reductase (COG1853; EC 1.5.1.42): NSE_RS03280 (WP_011452186.1, 152 aa)
Not found in this genome: SsuD (COG2141), PncA (COG1335), RidA (COG0251), NfnB (COG0778), YdfG (COG4221), UraA (COG2233)

Pathway or system: Pyrimidine degradation.
